Pyrimidine metabolism in Anaerobacillus alkalilacustris DSM 18345
Subsystem of EMBL GEMs Anaerobacillus alkalilacustris DSM 18345, a genome-scale metabolic model of Anaerobacillus alkalilacustris DSM 18345. It holds 4 reactions and 4 genes.
The model file names no subsystems; reactions are grouped by the subsystem or pathway that their identifiers have in BiGG, VMH, KEGG or MetaCyc, so a group may be only a fragment of its pathway.

1. DCMP deaminase, EC 3.5.4.12
   DCMP + H+ + H2O ⇌ DUMP + Ammonium  (cytosol)
   Genes: WP_071308658.1

2. Pyrimidine-nucleoside phosphorylase (cytosine), EC 2.4.2.2
   Cytosine + Alpha-D-Ribose 1-phosphate → Cytidine + Phosphate  (cytosol)
   Genes: WP_071310453.1 or WP_071310908.1

3. ITP:cytidine 5'-phosphotransferase, EC 2.7.1.48
   Cytidine + ITP → CMP + H+ + IDP  (cytosol)
   Genes: WP_071308609.1

4. Uridine kinase (ITP:Uridine), EC 2.7.1.48
   ITP + Uridine → H+ + IDP + UMP  (cytosol)
   Genes: WP_071308609.1

Genes: WP_071308658.1, WP_071308609.1, WP_071310453.1, WP_071310908.1